GMP biosynthesis in Vibrio mytili

Class: Purine metabolism. Proteins placed by automatic annotation (unreviewed entries).

Sub-pathway: GMP from XMP (L-Gln route)
Step 1 of 1: GMP synthase (glutamine-hydrolyzing) (EC 6.3.5.2). Genes: guaA (SU60_07945, A0A0C3EA81)
  XMP + L-glutamine + ATP + H2O = GMP + L-glutamate + AMP + diphosphate + 2 H(+) [RHEA:11680]
